Lysine biosynthesis - Desulfurispirillum indicum
KEGG pathway din00300
Organism: Desulfurispirillum indicum (Prokaryotes > Bacteria > Chrysiogenota > Desulfurispirillum)
Derived from the reference map by orthology, which does not show that the pathway is active here.
Only part of this genome's gene assignments is listed here.
Class: Metabolism > Amino acid metabolism

## Reactions
L-Aspartate 4-semialdehyde => (2S,4S)-4-Hydroxy-2,3,4,5-tetrahydrodipicolinate. L-Aspartate 4-semialdehyde + Pyruvate <=> (2S,4S)-4-Hydroxy-2,3,4,5-tetrahydrodipicolinate + H2O (R10147, EC 4.3.3.7). Catalysed by 4-hydroxy-tetrahydrodipicolinate synthase: Selin_0049.
2,3,4,5-Tetrahydrodipicolinate => N-Succinyl-2-L-amino-6-oxoheptanedioate. Succinyl-CoA + 2,3,4,5-Tetrahydrodipicolinate + H2O <=> CoA + N-Succinyl-2-L-amino-6-oxoheptanedioate (R04365, EC 2.3.1.117). Catalysed by 2,3,4,5-tetrahydropyridine-2,6-dicarboxylate N-succinyltransferase: Selin_0761.
N-Succinyl-2-L-amino-6-oxoheptanedioate <=> N-Succinyl-LL-2,6-diaminoheptanedioate. N-Succinyl-LL-2,6-diaminoheptanedioate + 2-Oxoglutarate <=> N-Succinyl-2-L-amino-6-oxoheptanedioate + L-Glutamate (R04475, EC 2.6.1.17). Catalysed by acetylornithine/N-succinyldiaminopimelate aminotransferase: Selin_1899.
N-Succinyl-LL-2,6-diaminoheptanedioate => LL-2,6-Diaminoheptanedioate. N-Succinyl-LL-2,6-diaminoheptanedioate + H2O <=> Succinate + LL-2,6-Diaminoheptanedioate (R02734, EC 3.5.1.18). Catalysed by succinyl-diaminopimelate desuccinylase: Selin_2308.
meso-2,6-Diaminoheptanedioate => UDP-N-acetylmuramoyl-L-alanyl-gamma-D-glutamyl-meso-2,6-diaminopimelate. ATP + UDP-N-acetylmuramoyl-L-alanyl-D-glutamate + meso-2,6-Diaminoheptanedioate <=> ADP + Orthophosphate + UDP-N-acetylmuramoyl-L-alanyl-gamma-D-glutamyl-meso-2,6-diaminopimelate (R02788, EC 6.3.2.13). Catalysed by UDP-N-acetylmuramoyl-L-alanyl-D-glutamate--2,6-diaminopimelate ligase: Selin_2046.

## Modules complete in this genome
Lysine biosynthesis, DAP dehydrogenase pathway, aspartate => lysine (M00526)
Lysine biosynthesis, succinyl-DAP pathway, aspartate => lysine (M00016)
